Chromatin organisation > nucleosome remodeling > other chromatin remodeling activities > Rad5/16-like group > chromatin remodeling factor (Rad5-like)
Citrus clementina, MapMan bin assignment (PLAZA 5.0)

Identifier: 12.4.8.3.2
Parent bin: Chromatin organisation > nucleosome remodeling > other chromatin remodeling activities > Rad5/16-like group

Genes assigned to this bin (1):
- LOC18050387 (ATP-dependent helicase rhp16)
